Pavir.7KG316000 targets
Panicum virgatum, PlantRegMap

Method: promoter motif matches that lie in conserved elements or pass the FunTFBS conservation filter

Targets with a functional binding site (FunTFBS) (186):
Pavir.1KG081800, Pavir.1KG158300, Pavir.1KG190100, Pavir.1KG301700, Pavir.1KG380600, Pavir.1KG419400, Pavir.1KG422500, Pavir.1KG507300, Pavir.1KG543700, Pavir.1KG547500, Pavir.1NG010100, Pavir.1NG038700, Pavir.1NG102700, Pavir.1NG320600, Pavir.1NG364100, Pavir.1NG381400, Pavir.1NG459900, Pavir.1NG479400, Pavir.1NG514800, Pavir.2KG070900, Pavir.2KG115100, Pavir.2KG216600, Pavir.2KG224900, Pavir.2KG231100, Pavir.2KG395800,
Pavir.2KG467200, Pavir.2KG475100, Pavir.2KG518600, Pavir.2KG539300, Pavir.2KG555900, Pavir.2NG139800, Pavir.2NG184600, Pavir.2NG363600, Pavir.2NG408200, Pavir.2NG518600, Pavir.2NG518700, Pavir.2NG588900, Pavir.2NG591200, Pavir.2NG601900, Pavir.2NG631400, Pavir.2NG638200, Pavir.3KG085200, Pavir.3KG238300, Pavir.3KG288700, Pavir.3KG400200, Pavir.3KG456500, Pavir.3KG485300, Pavir.3KG542500, Pavir.3NG060500, Pavir.3NG108500,
Pavir.3NG250800, Pavir.3NG270200, Pavir.3NG277700, Pavir.4KG037600, Pavir.4KG090000, Pavir.4KG100700, Pavir.4KG158900, Pavir.4KG168000, Pavir.4KG225500, Pavir.4KG297400, Pavir.4KG384400, Pavir.4NG108700, Pavir.4NG112000, Pavir.4NG147600, Pavir.4NG164300, Pavir.4NG225800, Pavir.4NG327600, Pavir.5KG043000, Pavir.5KG106400, Pavir.5KG155300, Pavir.5KG390900, Pavir.5KG391700, Pavir.5KG403300, Pavir.5KG454200, Pavir.5KG476200,
Pavir.5KG534600, Pavir.5KG635900, Pavir.5KG636200, Pavir.5KG687000, Pavir.5KG718400, Pavir.5NG002600, Pavir.5NG006400, Pavir.5NG007400, Pavir.5NG025000, Pavir.5NG197500, Pavir.5NG274200, Pavir.5NG275000, Pavir.5NG286400, Pavir.5NG333500, Pavir.5NG440800, Pavir.5NG455400, Pavir.5NG483500, Pavir.5NG562500, Pavir.6KG035500, Pavir.6KG060800, Pavir.6KG106500, Pavir.6KG134800, Pavir.6KG169600, Pavir.6KG181600, Pavir.6KG205000,
Pavir.6KG217900, Pavir.6KG237600, Pavir.6KG367700, Pavir.6KG377900, Pavir.6KG382700, Pavir.6NG005200, Pavir.6NG012100, Pavir.6NG034500, Pavir.6NG165700, Pavir.6NG238700, Pavir.6NG304100, Pavir.6NG309200, Pavir.6NG341100, Pavir.7KG050800, Pavir.7KG118600, Pavir.7KG184800, Pavir.7KG246900, Pavir.7KG274600, Pavir.7KG276300, Pavir.7KG376300, Pavir.7KG394400, Pavir.7KG406900, Pavir.7KG422300, Pavir.7KG426900, Pavir.7NG148000,
Pavir.7NG206500, Pavir.7NG251200, Pavir.7NG263800, Pavir.7NG438000, Pavir.8KG185100, Pavir.8KG250200, Pavir.8KG258500, Pavir.8KG354200, Pavir.8KG360400, Pavir.8KG395500, Pavir.8NG070000, Pavir.8NG134800, Pavir.8NG155000, Pavir.8NG251500, Pavir.8NG330500, Pavir.9KG023600, Pavir.9KG193500, Pavir.9KG193900, Pavir.9KG293700, Pavir.9KG340700, Pavir.9KG478700, Pavir.9KG499700, Pavir.9KG501600, Pavir.9KG509500, Pavir.9KG533100,
Pavir.9KG570600, Pavir.9NG020600, Pavir.9NG035100, Pavir.9NG056000, Pavir.9NG061500, Pavir.9NG130400, Pavir.9NG142500, Pavir.9NG166600, Pavir.9NG177000, Pavir.9NG208600, Pavir.9NG270100, Pavir.9NG273400, Pavir.9NG306900, Pavir.9NG351000, Pavir.9NG395900, Pavir.9NG463800, Pavir.9NG471000, Pavir.9NG523600, Pavir.9NG531600, Pavir.9NG549600, Pavir.9NG607300, Pavir.9NG662800, Pavir.9NG702300, Pavir.9NG713500, Pavir.9NG715400,
Pavir.9NG813100, Pavir.J065700, Pavir.J065800, Pavir.J217400, Pavir.J227500, Pavir.J469100, Pavir.J520600, Pavir.J532800, Pavir.J574500, Pavir.J603200, Pavir.J697300

Targets with a motif in a conserved element (227):
Pavir.1KG030700, Pavir.1KG071800, Pavir.1KG227800, Pavir.1KG258700, Pavir.1KG311400, Pavir.1KG317500, Pavir.1KG323800, Pavir.1KG352500, Pavir.1KG428900, Pavir.1KG434700, Pavir.1KG435600, Pavir.1KG469100, Pavir.1KG469300, Pavir.1KG474600, Pavir.1KG489100, Pavir.1KG504100, Pavir.1NG024900, Pavir.1NG026500, Pavir.1NG046400, Pavir.1NG093200, Pavir.1NG273400, Pavir.1NG282000, Pavir.1NG336600, Pavir.1NG350900, Pavir.1NG358700,
Pavir.1NG465700, Pavir.1NG484000, Pavir.1NG505200, Pavir.1NG530900, Pavir.2KG062400, Pavir.2KG089800, Pavir.2KG426800, Pavir.2KG446600, Pavir.2KG470800, Pavir.2KG475200, Pavir.2KG478100, Pavir.2KG499000, Pavir.2KG499400, Pavir.2KG539200, Pavir.2KG576400, Pavir.2KG586100, Pavir.2NG018000, Pavir.2NG058900, Pavir.2NG087500, Pavir.2NG306300, Pavir.2NG319600, Pavir.2NG383600, Pavir.2NG460100, Pavir.2NG521300, Pavir.2NG539000,
Pavir.2NG540800, Pavir.2NG545800, Pavir.2NG572400, Pavir.2NG620800, Pavir.3KG037900, Pavir.3KG068600, Pavir.3KG117400, Pavir.3KG122500, Pavir.3KG231400, Pavir.3KG343100, Pavir.3KG349000, Pavir.3KG385000, Pavir.3KG399900, Pavir.3KG435700, Pavir.3KG487400, Pavir.3KG544300, Pavir.3KG557600, Pavir.3KG560000, Pavir.3NG017600, Pavir.3NG031900, Pavir.3NG058900, Pavir.3NG061200, Pavir.3NG061300, Pavir.3NG159900, Pavir.3NG191400,
Pavir.3NG194900, Pavir.4KG052600, Pavir.4KG073800, Pavir.4KG078400, Pavir.4KG118600, Pavir.4KG212800, Pavir.4KG241300, Pavir.4KG274400, Pavir.4KG317200, Pavir.4KG324000, Pavir.4KG324200, Pavir.4KG363300, Pavir.4NG011400, Pavir.4NG095000, Pavir.4NG127300, Pavir.4NG222200, Pavir.4NG230200, Pavir.4NG237300, Pavir.4NG237400, Pavir.5KG032800, Pavir.5KG036000, Pavir.5KG082600, Pavir.5KG088800, Pavir.5KG093700, Pavir.5KG126400,
Pavir.5KG127600, Pavir.5KG142300, Pavir.5KG143800, Pavir.5KG152000, Pavir.5KG177000, Pavir.5KG183100, Pavir.5KG186500, Pavir.5KG250100, Pavir.5KG283200, Pavir.5KG303700, Pavir.5KG359300, Pavir.5KG365200, Pavir.5KG403900, Pavir.5KG458900, Pavir.5KG558600, Pavir.5KG585300, Pavir.5KG585400, Pavir.5KG643300, Pavir.5KG698900, Pavir.5KG730500, Pavir.5KG772200, Pavir.5NG108500, Pavir.5NG122700, Pavir.5NG157100, Pavir.5NG187500,
Pavir.5NG194300, Pavir.5NG198400, Pavir.5NG283500, Pavir.5NG307800, Pavir.5NG480100, Pavir.5NG493300, Pavir.5NG545700, Pavir.5NG552300, Pavir.5NG586600, Pavir.6KG117800, Pavir.6KG179800, Pavir.6KG254300, Pavir.6KG268100, Pavir.6KG391500, Pavir.6NG073000, Pavir.6NG249500, Pavir.6NG288900, Pavir.6NG338700, Pavir.7KG024700, Pavir.7KG078400, Pavir.7KG142800, Pavir.7KG162000, Pavir.7KG164600, Pavir.7KG178400, Pavir.7KG221100,
Pavir.7KG233100, Pavir.7KG252900, Pavir.7KG299200, Pavir.7KG373400, Pavir.7NG050300, Pavir.7NG071400, Pavir.7NG144100, Pavir.7NG160800, Pavir.7NG196800, Pavir.7NG202600, Pavir.7NG210600, Pavir.7NG247800, Pavir.7NG340600, Pavir.7NG370800, Pavir.7NG386000, Pavir.7NG438900, Pavir.8KG025100, Pavir.8KG059800, Pavir.8KG081300, Pavir.8KG223800, Pavir.8KG305100, Pavir.8KG363400, Pavir.8NG000700, Pavir.8NG068600, Pavir.8NG100100,
Pavir.8NG130300, Pavir.8NG135500, Pavir.8NG185500, Pavir.8NG259100, Pavir.9KG022700, Pavir.9KG024500, Pavir.9KG061100, Pavir.9KG090700, Pavir.9KG289400, Pavir.9KG353800, Pavir.9KG391400, Pavir.9KG546200, Pavir.9KG549400, Pavir.9KG553000, Pavir.9KG562000, Pavir.9KG646200, Pavir.9NG029600, Pavir.9NG046300, Pavir.9NG225400, Pavir.9NG282900, Pavir.9NG307600, Pavir.9NG313300, Pavir.9NG353700, Pavir.9NG425700, Pavir.9NG439000,
Pavir.9NG511400, Pavir.9NG609400, Pavir.9NG641400, Pavir.9NG680300, Pavir.9NG694700, Pavir.9NG722400, Pavir.9NG732900, Pavir.9NG766100, Pavir.9NG778800, Pavir.9NG832400, Pavir.9NG835900, Pavir.J034900, Pavir.J092700, Pavir.J116700, Pavir.J191400, Pavir.J191700, Pavir.J208000, Pavir.J217200, Pavir.J257000, Pavir.J275700, Pavir.J328400, Pavir.J394400, Pavir.J432600, Pavir.J540000, Pavir.J614100,
Pavir.J633500, Pavir.J747800
